Integrated stress response (ISR) signaling pathway - Pseudomonas mediterranea
KEGG pathway pmed04156
Organism: Pseudomonas mediterranea (Prokaryotes > Bacteria > other Gammaproteobacteria > Pseudomonas)
The steps and any description are KEGG's general ones. This genome's genes are matched to them by orthology.
Class: Cellular Processes > Cell growth and death

[Genes]
* htpG (E3Z27_20075): molecular chaperone HtpG [K04079]
* E3Z27_03830: tRNA-Met [K14230]
* E3Z27_06040: tRNA-Met [K14230]
* E3Z27_06045: tRNA-Met [K14230]
* E3Z27_23735: tRNA-Met [K14230]
* E3Z27_25785: tRNA-Ile [K14230]
* dnaK (E3Z27_03755): molecular chaperone DnaK [K04043]
* groL (E3Z27_21985): chaperonin GroEL [K04077; EC 5.6.1.7]
